Organism: Oryza sativa ssp. japonica
Source: MapMan bin assignment (PLAZA 5.0)

Subunit alpha (4):
LOC4327198, LOC4327300, LOC4324473, LOC4339368

Subunit beta (1):
LOC4332040

MapMan bin: Cellular respiration > oxidative phosphorylation > cytochrome c reductase complex > peptidase component MPP heterodimer
Identifier: 2.4.3.3
Parent bin: Cellular respiration > oxidative phosphorylation > cytochrome c reductase complex
Child terms with annotated genes: Cellular respiration > oxidative phosphorylation > cytochrome c reductase complex > peptidase component MPP heterodimer > subunit alpha (4); Cellular respiration > oxidative phosphorylation > cytochrome c reductase complex > peptidase component MPP heterodimer > subunit beta (1)
